# Methane metabolism - Nakamurella multipartita
KEGG pathway nml00680
Organism: Nakamurella multipartita (Prokaryotes > Bacteria > Actinomycetota > Nakamurella)
Genes are placed on KEGG's reference pathway by orthology. The organism may not use every step.
Class: Metabolism > Energy metabolism

Methane is metabolized principally by methanotrophs and methanogens in the global carbon cycle. Methanotrophs consume methane as the only source of carbon, while methanogens produce methane as a metabolic byproduct. Methylotrophs, which are microorganisms that can obtain energy for growth by oxidizing one-carbon compounds, such as methanol and methane, are situated between methanotrophs and methanogens. Methanogens can obtain energy for growth by converting a limited number of substrates to methane under anaerobic conditions. Three types of methanogenic pathways are known: CO2 to methane, methanol to methane, and acetate to methane. Methanogens use 2-mercaptoethanesulfonate (CoM; coenzyme M) as the terminal methyl carrier in methanogenesis and have four enzymes for CoM biosynthesis. Coenzyme B-Coenzyme M heterodisulfide reductase (Hdr), requiring for the final reaction steps of methanogenic pathway, is divided into two types: cytoplasmic HdrABC in most methanogens and membrane-bound HdrED in Methanosarcina species. In methanotrophs and methyltrophs methane is oxidized to form formaldehyde, which is at the diverging point for further oxidation to CO2 for energy source and assimilation for biosynthesis. There are three pathways that convert formaldehyde to C2 or C3 compounds: serine pathway, ribulose monophosphate pathway, and xylulose monophosphate pathway. The first two pathways are found in prokaryotes and the third is found in yeast. As a special case of methylotrophs, various amines can be used as carbon sources in trimethylamine metabolism.

[Serine biosynthesis, glycerate-3P => serine (module M00020, complete in this genome)]
Step 1: 3-Phospho-D-glycerate => 3-Phosphonooxypyruvate. 3-Phospho-D-glycerate + NAD+ <=> 3-Phosphonooxypyruvate + NADH + H+ (R01513, EC 1.1.1.95). Catalysed by D-3-phosphoglycerate dehydrogenase / 2-oxoglutarate reductase: Namu_1471.
Step 2: 3-Phosphonooxypyruvate => O-Phospho-L-serine. O-Phospho-L-serine + 2-Oxoglutarate <=> 3-Phosphonooxypyruvate + L-Glutamate (R04173, EC 2.6.1.52). Catalysed by phosphoserine aminotransferase: Namu_4709.
Step 3: O-Phospho-L-serine => L-Serine. O-Phospho-L-serine + H2O <=> L-Serine + Orthophosphate (R00582, EC 3.1.3.3). Catalysed by phosphoserine phosphatase: Namu_1688.

[F420 biosynthesis, archaea (module M00378, partly present)]
Step 1: 5-Amino-6-(1-D-ribitylamino)uracil => 5-Amino-5-(4-hydroxybenzyl)-6-(D-ribitylimino)-5,6-dihydrouracil. 5-Amino-6-(1-D-ribitylamino)uracil + L-Tyrosine + S-Adenosyl-L-methionine <=> 5-Amino-5-(4-hydroxybenzyl)-6-(D-ribitylimino)-5,6-dihydrouracil + Iminoglycine + L-Methionine + 5'-Deoxyadenosine (R12161, EC 2.5.1.147). Catalysed by FO synthase: Namu_4262.
Step 2: 5-Amino-5-(4-hydroxybenzyl)-6-(D-ribitylimino)-5,6-dihydrouracil => 7,8-Didemethyl-8-hydroxy-5-deazariboflavin. 5-Amino-5-(4-hydroxybenzyl)-6-(D-ribitylimino)-5,6-dihydrouracil + S-Adenosyl-L-methionine <=> 7,8-Didemethyl-8-hydroxy-5-deazariboflavin + Ammonia + L-Methionine + 5'-Deoxyadenosine (R12162, EC 4.3.1.32). Catalysed by FO synthase: Namu_4262.
Step 3: New starting compound: (2S)-2-Phospholactate => (2S)-Lactyl-2-diphospho-5'-guanosine. (2S)-2-Phospholactate + GTP <=> (2S)-Lactyl-2-diphospho-5'-guanosine + Diphosphate (R09397, EC 2.7.7.68). Catalysed by 2-phospho-L-lactate/phosphoenolpyruvate guanylyltransferase: Namu_3538.
Step 4: (2S)-Lactyl-2-diphospho-5'-guanosine + 7,8-Didemethyl-8-hydroxy-5-deazariboflavin => Coenzyme F420-0. 7,8-Didemethyl-8-hydroxy-5-deazariboflavin + (2S)-Lactyl-2-diphospho-5'-guanosine <=> Coenzyme F420-0 + GMP (R09398, EC 2.7.8.28). Catalysed by LPPG:FO 2-phospho-L-lactate transferase: Namu_4175.
Step 5: Coenzyme F420-0 => Coenzyme F420-1. Coenzyme F420-0 + GTP + L-Glutamate <=> Coenzyme F420-1 + GDP + Orthophosphate (R09399, EC 6.3.2.31). Catalysed by dehydro coenzyme F420 reductase / coenzyme F420-0:L-glutamate ligase / coenzyme F420-1:gamma-L-glutamate ligase: Namu_4176.
Step 6: Coenzyme F420-1 => Coenzyme F420. Coenzyme F420-1 + GTP + L-Glutamate <=> Coenzyme F420 + GDP + Orthophosphate (R09400, EC 6.3.2.34). Catalysed by dehydro coenzyme F420 reductase / coenzyme F420-0:L-glutamate ligase / coenzyme F420-1:gamma-L-glutamate ligase: Namu_4176.

[Formaldehyde assimilation, ribulose monophosphate pathway (module M00345, partly present)]
Step 1: D-Ribulose 5-phosphate + Formaldehyde => D-arabino-Hex-3-ulose 6-phosphate. Reaction R05338. No gene is listed for this step.
Step 2: D-arabino-Hex-3-ulose 6-phosphate => D-Fructose 6-phosphate. Reaction R05339. No gene is listed for this step.
Step 3: D-Fructose 6-phosphate => D-Fructose 1,6-bisphosphate. ATP + D-Fructose 6-phosphate <=> ADP + D-Fructose 1,6-bisphosphate (R00756, EC 2.7.1.11). Catalysed by 6-phosphofructokinase 1: Namu_0057, Namu_0124.
Step 4: D-Fructose 1,6-bisphosphate <=> D-Glyceraldehyde 3-phosphate. D-Fructose 1,6-bisphosphate <=> Glycerone phosphate + D-Glyceraldehyde 3-phosphate (R01068, EC 4.1.2.13). Catalysed by fructose-bisphosphate aldolase, class II: Namu_3438, Namu_5147.

[Further reactions]
  Glycine => L-Serine. 5,10-Methylenetetrahydrofolate + Glycine + H2O <=> Tetrahydrofolate + L-Serine (R00945, EC 2.1.2.1). Catalysed by glycine hydroxymethyltransferase: Namu_0657.
  2-Phospho-D-glycerate <=> Phosphoenolpyruvate. 2-Phospho-D-glycerate <=> Phosphoenolpyruvate + H2O (R00658, EC 4.2.1.11). Catalysed by enolase 1/2/3: Namu_4431.
  Phosphoenolpyruvate => Oxaloacetate. Orthophosphate + Oxaloacetate <=> H2O + Phosphoenolpyruvate + CO2 (R00345, EC 4.1.1.31). Catalysed by phosphoenolpyruvate carboxylase: Namu_4447.
  Oxaloacetate => (S)-Malate. (S)-Malate + NAD+ <=> Oxaloacetate + NADH + H+ (R00342, EC 1.1.1.37). Catalysed by malate dehydrogenase: Namu_2256, Namu_2341.
  Acetate <=> Acetyl phosphate. ATP + Acetate <=> ADP + Acetyl phosphate (R00315, EC 2.7.2.1). Catalysed by acetate kinase: Namu_0580.
  Acetyl phosphate <=> Acetyl-CoA. Acetyl-CoA + Orthophosphate <=> CoA + Acetyl phosphate (R00230, EC 2.3.1.8). Catalysed by phosphate acetyltransferase: Namu_0579.
  Acetate <=> Acetyl-CoA. ATP + Acetate + CoA <=> AMP + Diphosphate + Acetyl-CoA (R00235, EC 6.2.1.1). Catalysed by acetyl-CoA synthetase: Namu_0701, Namu_0726.
  (2R)-O-Phospho-3-sulfolactate => (2R)-3-Sulfolactate. (2R)-O-Phospho-3-sulfolactate + H2O <=> (2R)-3-Sulfolactate + Orthophosphate (R05789, EC 3.1.3.71). Catalysed by 2-phosphosulfolactate phosphatase: Namu_4640.
  (2R)-3-Sulfolactate => 3-Sulfopyruvate. (2R)-3-Sulfolactate + NAD+ <=> 3-Sulfopyruvate + NADH + H+ (R07136, EC 1.1.1.37). Catalysed by malate dehydrogenase: Namu_2256, Namu_2341.
  D-Fructose 1,6-bisphosphate => D-Fructose 6-phosphate. D-Fructose 1,6-bisphosphate + H2O <=> D-Fructose 6-phosphate + Orthophosphate (R00762, EC 3.1.3.11). Catalysed by fructose-1,6-bisphosphatase II: Namu_5172, Namu_5302.
  L-Serine => 5,10-Methylenetetrahydromethanopterin. L-Serine + 5,6,7,8-Tetrahydromethanopterin <=> 5,10-Methylenetetrahydromethanopterin + Glycine + H2O (R09099, EC 2.1.2.1). Catalysed by glycine hydroxymethyltransferase: Namu_0657.
  2-Phospho-D-glycerate <=> 3-Phospho-D-glycerate (R01518, EC 5.4.2.11). Catalysed by 2,3-bisphosphoglycerate-dependent phosphoglycerate mutase: Namu_4931.
  Phosphoenolpyruvate => Enolpyruvoyl-2-diphospho-5'-guanosine. Phosphoenolpyruvate + GTP <=> Enolpyruvoyl-2-diphospho-5'-guanosine + Diphosphate (R12646, EC 2.7.7.105). Catalysed by 2-phospho-L-lactate/phosphoenolpyruvate guanylyltransferase: Namu_3538.
  Enolpyruvoyl-2-diphospho-5'-guanosine + 7,8-Didemethyl-8-hydroxy-5-deazariboflavin => Dehydro coenzyme F420-0. Enolpyruvoyl-2-diphospho-5'-guanosine + 7,8-Didemethyl-8-hydroxy-5-deazariboflavin <=> GMP + Dehydro coenzyme F420-0 (R12648, EC 2.7.8.28). Catalysed by LPPG:FO 2-phospho-L-lactate transferase: Namu_4175.
  Dehydro coenzyme F420-0 => Coenzyme F420-0. Coenzyme F420-0 + FMN <=> Dehydro coenzyme F420-0 + Reduced FMN (R12720, EC 1.3.8.17). Catalysed by dehydro coenzyme F420 reductase / coenzyme F420-0:L-glutamate ligase / coenzyme F420-1:gamma-L-glutamate ligase: Namu_4176.
  Formate => CO2. Formate + NAD+ <=> H+ + CO2 + NADH (R00519, EC 1.17.1.9). Catalysed by formate dehydrogenase major subunit: Namu_5276; formate dehydrogenase iron-sulfur subunit: Namu_5277.
  Coenzyme F420 => Reduced coenzyme F420. Coenzyme F420 + Hydrogen <=> Reduced coenzyme F420 (R03025, EC 1.12.98.1). Catalysed by coenzyme F420 hydrogenase subunit beta: Namu_4481.
  Formaldehyde => Formate. Formaldehyde + NAD+ + H2O <=> Formate + NADH + H+ (R00604, EC 1.2.1.46). Catalysed by glutathione-independent formaldehyde dehydrogenase: Namu_4806.
  Formaldehyde => Formate + Methanol. 2 Formaldehyde + H2O <=> Formate + Methanol (R00614, EC 1.2.98.1). Catalysed by formaldehyde dismutase / methanol dehydrogenase: Namu_0777.

[Compounds on the reference map, across all species]
CO2; Pyruvate; Acetyl-CoA; Acetate; Oxaloacetate; Glycine; Glyoxylate; Formate; L-Serine; Formaldehyde; Phosphoenolpyruvate; L-Tyrosine; D-Fructose 6-phosphate; Tetrahydrofolate; Glycerone phosphate; D-Glyceraldehyde 3-phosphate; Methanol; 5,10-Methylenetetrahydrofolate; (S)-Malate; Hydroxypyruvate; Glycerone; 3-Phospho-D-glycerate; D-Ribulose 5-phosphate; Methylamine; Acetyl phosphate; D-Xylulose 5-phosphate; CO; D-Glycerate; 2-Oxoadipate; D-Fructose 1,6-bisphosphate; Tyramine; Dimethylamine; Trimethylamine; Sulfoacetaldehyde; 2-Phospho-D-glycerate; Methanofuran; Coenzyme F420; Formylmethanofuran; O-Phospho-L-serine; S-Formylglutathione; N-Methyl-L-glutamate; Reduced coenzyme F420; Trimethylamine N-oxide; 5,6,7,8-Tetrahydromethanopterin; 5-Formyl-5,6,7,8-tetrahydromethanopterin; Methane; 3-Phosphonooxypyruvate; Coenzyme M; 2-(Methylthio)ethanesulfonate; 5,10-Methenyltetrahydromethanopterin; L-Malyl-CoA; 5,10-Methylenetetrahydromethanopterin; 5-Methyl-5,6,7,8-tetrahydromethanopterin; Coenzyme B; 5-Amino-6-(1-D-ribitylamino)uracil; Coenzyme M 7-mercaptoheptanoylthreonine-phosphate heterodisulfide; 3-Sulfopyruvate; D-arabino-Hex-3-ulose 6-phosphate; (2R)-O-Phospho-3-sulfolactate; (2R)-3-Sulfolactate; S-(Hydroxymethyl)glutathione; (R)-(Homo)2-citrate; 2-Oxopimelate; 2-Oxosuberate; 7-Oxoheptanoic acid; 7-Mercaptoheptanoic acid; 7-Mercaptoheptanoylthreonine; (-)-threo-Iso(homo)2-citrate; (R)-(Homo)3-citrate; (-)-threo-Iso(homo)3-citrate; 5-Methyl-H4SPT; Tetrahydrosarcinapterin; Coenzyme F420-3; Coenzyme F420-1; Coenzyme F420-0; 7,8-Didemethyl-8-hydroxy-5-deazariboflavin; (2S)-Lactyl-2-diphospho-5'-guanosine; (2S)-2-Phospholactate; cis-(Homo)2-aconitate; cis-(Homo)3-aconitate; gamma-Glutamyltyramine; (5-Formylfuran-3-yl)methyl phosphate; [5-(Aminomethyl)furan-3-yl]methyl phosphate; [5-(Aminomethyl)furan-3-yl]methyl diphosphate; (4-{4-[2-(gamma-L-Glutamylamino)ethyl]phenoxymethyl}furan-2-yl)methanamine; 5-Amino-5-(4-hydroxybenzyl)-6-(D-ribitylimino)-5,6-dihydrouracil; Dehydro coenzyme F420-0; Enolpyruvoyl-2-diphospho-5'-guanosine

[Modules complete in this genome]
  Serine biosynthesis, glycerate-3P => serine (M00020)

[Related pathways]
  Glycolysis / Gluconeogenesis; Pentose phosphate pathway; Glycine, serine and threonine metabolism; Lysine biosynthesis; Glyoxylate and dicarboxylate metabolism; Other carbon fixation pathways; Riboflavin metabolism; Folate biosynthesis; Nitrogen metabolism; Sulfur metabolism
